Tyrosine metabolism - Pelodiscus sinensis (Chinese soft-shelled turtle)
KEGG pathway pss00350
Organism: Pelodiscus sinensis (Chinese soft-shelled turtle) (Eukaryotes > Animals > Reptiles > Testudines)
The steps and any description are KEGG's general ones. This genome's genes are matched to them by orthology.
Class: Metabolism > Amino acid metabolism

Tyrosine degradation, tyrosine => homogentisate (module M00044, complete in this genome)
1. L-Tyrosine => 3-(4-Hydroxyphenyl)pyruvate. L-Tyrosine + 2-Oxoglutarate <=> 3-(4-Hydroxyphenyl)pyruvate + L-Glutamate (R00734, EC 2.6.1.1, 2.6.1.5). Catalysed by tyrosine aminotransferase: TAT (102447335); aspartate aminotransferase, cytoplasmic: GOT1 (102459319), GOT1L1 (102462952); aspartate aminotransferase, mitochondrial: GOT2 (102447367). Alternatively: L-Tyrosine + H2O + Oxygen <=> 3-(4-Hydroxyphenyl)pyruvate + Ammonia + Hydrogen peroxide (R00729, EC 1.4.3.2). Catalysed by L-amino-acid oxidase: 102461938, 102456958, 102458451, 102454164, 102457207, 102457453.
2. 3-(4-Hydroxyphenyl)pyruvate => Homogentisate. 3-(4-Hydroxyphenyl)pyruvate + Oxygen <=> Homogentisate + CO2 (R02521, EC 1.13.11.27). Catalysed by 4-hydroxyphenylpyruvate dioxygenase: HPD (102445567).
3. Homogentisate => 4-Maleylacetoacetate. Homogentisate + Oxygen <=> 4-Maleylacetoacetate (R02519, EC 1.13.11.5). Catalysed by homogentisate 1,2-dioxygenase: HGD (102443606).
4. 4-Maleylacetoacetate <=> 4-Fumarylacetoacetate (R03181, EC 5.2.1.2). Catalysed by maleylacetoacetate isomerase: GSTZ1 (102462957).
5. 4-Fumarylacetoacetate => Acetoacetate + Fumarate. Acetoacetate + Fumarate <=> 4-Fumarylacetoacetate + H2O (R01364, EC 3.7.1.2). Catalysed by fumarylacetoacetase: FAH (102454281).

Thyroid hormone biosynthesis, tyrosine => triiodothyronine/thyroxine (module M00043, complete in this genome)
1. L-Tyrosine => 3-Iodo-L-tyrosine. Hydroiodic acid + 3-Iodo-L-tyrosine <=> Iodine + L-Tyrosine (R03539, EC 1.11.1.8). Catalysed by thyroid peroxidase: TPO (102447524).
2. 3-Iodo-L-tyrosine => 3,5-Diiodo-L-tyrosine. Hydroiodic acid + 3,5-Diiodo-L-tyrosine <=> 3-Iodo-L-tyrosine + Iodine (R03973, EC 1.11.1.8). Catalysed by thyroid peroxidase: TPO.
3. 3,5-Diiodo-L-tyrosine => Triiodothyronine. 3-Iodo-L-tyrosine + 3,5-Diiodo-L-tyrosine + Hydrogen peroxide <=> Triiodothyronine + Dehydroalanine + 2 H2O (R03953, EC 1.11.1.8). Catalysed by thyroid peroxidase: TPO.
4. From the product of step 2: 3,5-Diiodo-L-tyrosine => Thyroxine. 2 3,5-Diiodo-L-tyrosine + Hydrogen peroxide <=> Thyroxine + Dehydroalanine + 2 H2O (R03208, EC 1.11.1.8). Catalysed by thyroid peroxidase: TPO.

Catecholamine biosynthesis, tyrosine => dopamine => noradrenaline => adrenaline (module M00042, complete in this genome)
1. L-Tyrosine => 3,4-Dihydroxy-L-phenylalanine. L-Tyrosine + Oxygen <=> 3,4-Dihydroxy-L-phenylalanine + H2O (R00731, EC 1.14.18.1). Catalysed by tyrosinase: TYR (102454532). Alternatively: Tetrahydrobiopterin + L-Tyrosine + Oxygen <=> 3,4-Dihydroxy-L-phenylalanine + Dihydrobiopterin + H2O (R01815, EC 1.14.16.2). Catalysed by tyrosine 3-monooxygenase: TH (102444955), 102446096.
2. 3,4-Dihydroxy-L-phenylalanine => Dopamine. 3,4-Dihydroxy-L-phenylalanine <=> Dopamine + CO2 (R02080, EC 4.1.1.28). Catalysed by aromatic-L-amino-acid/L-tryptophan decarboxylase: DDC (102452351).
3. Dopamine => L-Noradrenaline. Dopamine + 2 Ascorbate + Oxygen <=> L-Noradrenaline + 2 Monodehydroascorbate + H2O (R02535, EC 1.14.17.1). Catalysed by dopamine beta-monooxygenase: DBH (102455557).
4. L-Noradrenaline => L-Adrenaline. S-Adenosyl-L-methionine + L-Noradrenaline <=> S-Adenosyl-L-homocysteine + L-Adrenaline (R02533, EC 2.1.1.28). Catalysed by phenylethanolamine N-methyltransferase: PNMT (102456862).

Further reactions
* 3,4-Dihydroxyphenylacetate => Homovanillate. S-Adenosyl-L-methionine + 3,4-Dihydroxyphenylacetate <=> S-Adenosyl-L-homocysteine + Homovanillate (R03304, EC 2.1.1.6). Catalysed by catechol O-methyltransferase: COMT (102459109), TOMT (106731271).
* L-Dopachrome <=> 5,6-Dihydroxyindole-2-carboxylate (R03673, EC 5.3.3.12). Catalysed by dopachrome tautomerase: DCT (102443459).
* 5,6-Dihydroxyindole-2-carboxylate => 5,6-Indolequinone-2-carboxylic acid. 2 5,6-Dihydroxyindole-2-carboxylate + Oxygen <=> 2 5,6-Indolequinone-2-carboxylic acid + 2 H2O (R08965, EC 1.14.18.-). Catalysed by tyrosinase-related protein 1: TYRP1 (102450145).
* 5,6-Dihydroxyindole => Indole-5,6-quinone. 2 5,6-Dihydroxyindole + Oxygen <=> 2 Indole-5,6-quinone + 2 H2O (R04884, EC 1.14.18.1). Catalysed by tyrosinase: TYR.
* L-Tyrosine => Tyramine. L-Tyrosine <=> Tyramine + CO2 (R00736, EC 4.1.1.28). Catalysed by aromatic-L-amino-acid/L-tryptophan decarboxylase: DDC.
* Tyramine => 4-Hydroxyphenylacetaldehyde. Tyramine + H2O + Oxygen <=> 4-Hydroxyphenylacetaldehyde + Ammonia + Hydrogen peroxide (R02382, EC 1.4.3.21, 1.4.3.4). Catalysed by monoamine oxidase: MAOA (102448543), 102458176; primary-amine oxidase: AOC3 (102463817), 102464074.
* 3-Fumarylpyruvate => Pyruvate + Fumarate. 3-Fumarylpyruvate + H2O <=> Fumarate + Pyruvate (R01085, EC 3.7.1.5). Catalysed by acylpyruvate hydrolase: FAHD1 (102451035).
* Gentisate aldehyde => 2,5-Dihydroxybenzoate. 2,5-Dihydroxybenzoate + Hydrogen peroxide <=> Gentisate aldehyde + Oxygen + H2O (R02657, EC 1.2.3.1). Catalysed by aldehyde oxidase: AOX1 (102452808), 102453236.
* L-Tyrosine => Dopaquinone. 3,4-Dihydroxy-L-phenylalanine + L-Tyrosine + Oxygen <=> Dopaquinone + 3,4-Dihydroxy-L-phenylalanine + H2O (R02078, EC 1.14.18.1). Catalysed by tyrosinase: TYR.
* 3-(4-Hydroxyphenyl)pyruvate <=> 2-Hydroxy-3-(4-hydroxyphenyl)propenoate (R03342, EC 5.3.2.1). Catalysed by phenylpyruvate tautomerase: 102445441, 102446381.
* Dopamine => 3,4-Dihydroxyphenylacetaldehyde. Dopamine + H2O + Oxygen <=> 3,4-Dihydroxyphenylacetaldehyde + Ammonia + Hydrogen peroxide (R04300, EC 1.4.3.21, 1.4.3.4). Catalysed by monoamine oxidase: MAOA, 102458176; primary-amine oxidase: AOC3, 102464074.
* Dopamine => 3-Methoxytyramine. S-Adenosyl-L-methionine + Dopamine <=> S-Adenosyl-L-homocysteine + 3-Methoxytyramine (R04301, EC 2.1.1.6). Catalysed by catechol O-methyltransferase: COMT, TOMT.
* 3-Methoxytyramine => 3-Methoxy-4-hydroxyphenylacetaldehyde. 3-Methoxytyramine + H2O + Oxygen <=> 3-Methoxy-4-hydroxyphenylacetaldehyde + Hydrogen peroxide + Ammonia (R04890, EC 1.4.3.4). Catalysed by monoamine oxidase: MAOA, 102458176.
* L-Noradrenaline => 3,4-Dihydroxymandelaldehyde. L-Noradrenaline + H2O + Oxygen <=> 3,4-Dihydroxymandelaldehyde + Ammonia + Hydrogen peroxide (R02532, EC 1.4.3.4). Catalysed by monoamine oxidase: MAOA, 102458176.
* 3,4-Dihydroxymandelate <=> 3-Methoxy-4-hydroxymandelate. S-Adenosyl-L-methionine + 3,4-Dihydroxymandelate <=> S-Adenosyl-L-homocysteine + 3-Methoxy-4-hydroxymandelate (R04887, EC 2.1.1.6). Catalysed by catechol O-methyltransferase: COMT, TOMT.
* L-Noradrenaline => L-Normetanephrine. S-Adenosyl-L-methionine + L-Noradrenaline <=> S-Adenosyl-L-homocysteine + L-Normetanephrine (R02534, EC 2.1.1.6). Catalysed by catechol O-methyltransferase: COMT, TOMT.
* L-Normetanephrine => 3-Methoxy-4-hydroxyphenylglycolaldehyde. L-Normetanephrine + H2O + Oxygen <=> 3-Methoxy-4-hydroxyphenylglycolaldehyde + Ammonia + Hydrogen peroxide (R04893, EC 1.4.3.4). Catalysed by monoamine oxidase: MAOA, 102458176.
* L-Adrenaline => 3,4-Dihydroxymandelaldehyde. L-Adrenaline + H2O + Oxygen <=> 3,4-Dihydroxymandelaldehyde + Methylamine + Hydrogen peroxide (R02919, EC 1.4.3.4). Catalysed by monoamine oxidase: MAOA, 102458176.
* L-Adrenaline => L-Metanephrine. S-Adenosyl-L-methionine + L-Adrenaline <=> S-Adenosyl-L-homocysteine + L-Metanephrine (R02920, EC 2.1.1.6). Catalysed by catechol O-methyltransferase: COMT, TOMT.
* L-Metanephrine => 3-Methoxy-4-hydroxyphenylglycolaldehyde. L-Metanephrine + H2O + Oxygen <=> 3-Methoxy-4-hydroxyphenylglycolaldehyde + Hydrogen peroxide + Methylamine (R04894, EC 1.4.3.4). Catalysed by monoamine oxidase: MAOA, 102458176.
* 3,4-Dihydroxyphenylethyleneglycol <=> 3,4-Dihydroxymandelaldehyde. 3,4-Dihydroxyphenylethyleneglycol + NAD+ <=> 3,4-Dihydroxymandelaldehyde + NADH + H+ (R04880, EC 1.1.1.1). Catalysed by S-(hydroxymethyl)glutathione dehydrogenase / alcohol dehydrogenase: 102463576; alcohol dehydrogenase 1/7: 102451983, 102452388; alcohol dehydrogenase 4: 102463832.
* 3,4-Dihydroxyphenylethyleneglycol => 3-Methoxy-4-hydroxyphenylethyleneglycol. S-Adenosyl-L-methionine + 3,4-Dihydroxyphenylethyleneglycol <=> S-Adenosyl-L-homocysteine + 3-Methoxy-4-hydroxyphenylethyleneglycol (R04881, EC 2.1.1.6). Catalysed by catechol O-methyltransferase: COMT, TOMT.

Compounds on the reference map, across all species
Pyruvate; Succinate; L-Tyrosine; Fumarate; Phenol; Acetoacetate; Succinate semialdehyde; 3,4-Dihydroxy-L-phenylalanine; Tyramine; Hydroquinone; Homogentisate; L-Noradrenaline; 2,5-Dihydroxybenzoate; 4-Hydroxyphenylacetate; L-Adrenaline; 4-Coumarate; Dopaquinone; 4-Maleylacetoacetate; 3,5-Diiodo-L-tyrosine; 4-Fumarylacetoacetate; 3,4-Dihydroxyphenylacetate; 3-(4-Hydroxyphenyl)pyruvate; Maleic acid; L-Dopachrome; Thyroxine; Rosmarinate; Maleylpyruvate; N-Methyltyramine; Triiodothyronine; 3-Fumarylpyruvate; 3-Iodo-L-tyrosine; 2-Oxohept-3-enedioate; 4-Chlorophenylacetate; Dopamine; 4-Hydroxyphenylacetaldehyde; (R)-3-(4-Hydroxyphenyl)lactate; 3,4-Dihydroxyphenylacetaldehyde; 3-(3,4-Dihydroxyphenyl)pyruvate; 5-Carboxy-2-oxohept-3-enedioate; 5,6-Dihydroxyindole-2-carboxylate; 5-Carboxymethyl-2-hydroxymuconate; 3-Amino-3-(4-hydroxyphenyl)propanoate; 2-Hydroxy-5-carboxymethylmuconate semialdehyde; 4-(L-Alanin-3-yl)-2-hydroxy-cis,cis-muconate 6-semialdehyde; 5-(L-Alanin-3-yl)-2-hydroxy-cis,cis-muconate 6-semialdehyde; 4-Hydroxyphenylacetyl-CoA; 2-Hydroxy-3-(4-hydroxyphenyl)propenoate; 3,4-Dihydroxyphenylethyleneglycol; 3,4-Dihydroxymandelaldehyde; 5,6-Dihydroxyindole; Indole-5,6-quinone; 3,4-Dihydroxymandelate; 3-Methoxy-4-hydroxyphenylacetaldehyde; Homovanillate; 3-Methoxy-4-hydroxyphenylglycolaldehyde; 3-Methoxy-4-hydroxymandelate; Gentisate aldehyde; 3-Methoxytyramine; L-Metanephrine; L-Normetanephrine; 3-Hydroxyphenylacetate; 3-Methoxy-4-hydroxyphenylethyleneglycol; 4-Hydroxyphenylacetylglutamic acid; p-Hydroxyphenylacetylglycine; 2-Hydroxyhepta-2,4-dienedioate; 2-Carboxy-2,3-dihydro-5,6-dihydroxyindole; 4-Hydroxyphenylethanol; Salidroside; Stizolobate; Stizolobinate; Hordenine; 2,4-Dihydroxyhept-2-enedioate; 3,4-Dihydroxyphenylpropanoate; Cysteinyldopa; Phaeomelanin; Eumelanin; 5,6-Indolequinone-2-carboxylic acid; (R)-3-(3,4-Dihydroxyphenyl)lactate

Modules complete in this genome
* Thyroid hormone biosynthesis, tyrosine => triiodothyronine/thyroxine (M00043)
* Catecholamine biosynthesis, tyrosine => dopamine => noradrenaline => adrenaline (M00042)
* Tyrosine degradation, tyrosine => homogentisate (M00044)

Related pathways
* Citrate cycle (TCA cycle); Phenylalanine metabolism; Phenylalanine, tyrosine and tryptophan biosynthesis; Pyruvate metabolism; Butanoate metabolism
